Tetrahydrofolate interconversion in Aotus nancymaae

Class: One-carbon metabolism. Proteins placed by automatic annotation (unreviewed entries).

Member: glycine hydroxymethyltransferase (EC 2.1.2.1). Genes: ENSANAG00000028719.1 (A0A2K5DLX7), SHMT1 (A0A2K5DUB9), ENSANAG00000037459.1 (A0A2K5F3Y2)
  (6R)-5,10-methylene-5,6,7,8-tetrahydrofolate + glycine + H2O = (6S)-5,6,7,8-tetrahydrofolate + L-serine [RHEA:15481]
Member: methylenetetrahydrofolate reductase (NADPH) (EC 1.5.1.53); methylenetetrahydrofolate reductase [NAD(P)H] (EC 1.5.1.20). Genes: ENSANAG00000035602.1 (A0A2K5ESL8)
  (6S)-5-methyl-5,6,7,8-tetrahydrofolate + NADP(+) = (6R)-5,10-methylene-5,6,7,8-tetrahydrofolate + NADPH + H(+) [RHEA:19817]
Member: formate--tetrahydrofolate ligase (EC 6.3.4.3). Genes: ENSANAG00000020601.1 (A0A2K5C8P2)
  (6S)-5,6,7,8-tetrahydrofolate + formate + ATP = (6R)-10-formyltetrahydrofolate + ADP + phosphate [RHEA:20221]
Member: methenyltetrahydrofolate cyclohydrolase (EC 3.5.4.9); formate--tetrahydrofolate ligase (EC 6.3.4.3). Genes: ENSANAG00000027028.1 (A0A2K5DC05)
  (6R)-5,10-methenyltetrahydrofolate + H2O = (6R)-10-formyltetrahydrofolate + H(+) [RHEA:23700]
  (6S)-5,6,7,8-tetrahydrofolate + formate + ATP = (6R)-10-formyltetrahydrofolate + ADP + phosphate [RHEA:20221]
